L-phenylalanine biosynthesis in Gracilibacillus boraciitolerans JCM 21714

Class: Amino-acid biosynthesis. Proteins placed by automatic annotation (unreviewed entries).

Sub-pathway: phenylpyruvate from prephenate
Step 1 of 1: prephenate dehydratase (EC 4.2.1.51). Genes: pheA (JCM21714_1608, W4VGR8)
  prephenate + H(+) = 3-phenylpyruvate + CO2 + H2O [RHEA:21648]
